Organism: Bifidobacterium biavatii DSM 23969. Proteins placed by automatic annotation (unreviewed entries).

Member: pyridoxal 5'-phosphate synthase (glutamine hydrolyzing) (EC 4.3.3.6). Genes: pdxS (BBIA_0895, A0A087A121)
  aldehydo-D-ribose 5-phosphate + D-glyceraldehyde 3-phosphate + L-glutamine = pyridoxal 5'-phosphate + L-glutamate + phosphate + 3 H2O + H(+) [RHEA:31507]
Member: pyridoxal 5'-phosphate synthase (glutamine hydrolyzing) (EC 4.3.3.6); glutaminase (EC 3.5.1.2). Genes: pdxT (BBIA_0894, A0A087A120)
  aldehydo-D-ribose 5-phosphate + D-glyceraldehyde 3-phosphate + L-glutamine = pyridoxal 5'-phosphate + L-glutamate + phosphate + 3 H2O + H(+) [RHEA:31507]
  L-glutamine + H2O = L-glutamate + NH4(+) [RHEA:15889]

Pathway: pyridoxal 5'-phosphate biosynthesis (cofactor biosynthesis) in Bifidobacterium biavatii DSM 23969.
